A KEGG organism pathway
Organism: Erwinia tracheiphila (Prokaryotes > Bacteria > Enterobacteria > Erwinia)
The steps and any description are KEGG's general ones. This genome's genes are matched to them by orthology.
Only part of this genome's gene assignments is listed here.

## Reactions
L-Alanine <=> D-Alanine (R00401, EC 5.1.1.1). Catalysed by alanine racemase: dadX (LU633_12000).
D-Alanine => D-Alanyl-D-alanine. ATP + 2 D-Alanine <=> ADP + Orthophosphate + D-Alanyl-D-alanine (R01150, EC 6.3.2.4). Catalysed by D-alanine-D-alanine ligase: LU633_20940.
D-Glutamate => UDP-N-acetylmuramoyl-L-alanyl-D-glutamate. ATP + UDP-N-acetylmuramoyl-L-alanine + D-Glutamate <=> ADP + Orthophosphate + UDP-N-acetylmuramoyl-L-alanyl-D-glutamate (R02783, EC 6.3.2.9). Catalysed by UDP-N-acetylmuramoylalanine--D-glutamate ligase: murD (LU633_20960).
L-Glutamate <=> D-Glutamate (R00260, EC 5.1.1.3). Catalysed by glutamate racemase: murI (LU633_23755).
D-Phenylalanine => Phenylpyruvate. D-Phenylalanine + H2O + Quinone <=> Phenylpyruvate + Ammonia + Hydroquinone (R01374, EC 1.4.5.1). Catalysed by D-amino-acid dehydrogenase: LU633_11995.
D-Cysteine => Pyruvate. D-Cysteine + H2O <=> Hydrogen sulfide + Ammonia + Pyruvate (R01874, EC 4.4.1.15). Catalysed by D-cysteine desulfhydrase: LU633_11095.
LL-2,6-Diaminoheptanedioate <=> meso-2,6-Diaminoheptanedioate (R02735, EC 5.1.1.7). Catalysed by diaminopimelate epimerase: dapF (LU633_24875).
meso-2,6-Diaminoheptanedioate => L-Lysine. meso-2,6-Diaminoheptanedioate <=> L-Lysine + CO2 (R00451, EC 4.1.1.20). Catalysed by diaminopimelate decarboxylase: lysA (LU633_18705).

This pathway is D-Amino acid metabolism - Erwinia tracheiphila.
KEGG pathway etp00470
Class: Metabolism > Metabolism of other amino acids
